Pyruvate metabolism in Williamsia sp. Leaf354
Subsystem of Williamsia_sp__Leaf354_SEED_model (roschlec/phdproject), a genome-scale metabolic model of Williamsia sp. Leaf354. It holds 9 reactions and 9 genes.
The model file names no subsystems; reactions are grouped by the subsystem or pathway that their identifiers have in BiGG, VMH, KEGG or MetaCyc, so a group may be only a fragment of its pathway.

1. (S)-Lactate:ferricytochrome-c 2-oxidoreductase, EC 1.1.2.3
   2 Cytochrome c3+ + L-Lactate <-> Pyruvate + 2 H+ + 2 Cytochrome c2+  (cytosol_0)
   Genes: fig|1736349.4.peg.544

2. ATP:pyruvate,water phosphotransferase, EC 2.7.9.2
   H2O + ATP + Pyruvate -> Phosphate + AMP + Phosphoenolpyruvate + 3 H+  (cytosol_0)
   Genes: fig|1736349.4.peg.1756

3. phosphate oxaloacetate carboxy lyase adding phosphatephosphoenolpyruvate forming, EC 4.1.1.31
   Phosphate + Oxaloacetate + H+ <-> H2O + CO2 + Phosphoenolpyruvate  (cytosol_0)
   Genes: fig|1736349.4.peg.1921

4. Acetyl phosphate phosphohydrolase, EC 3.6.1.7
   H2O + Acetylphosphate -> Phosphate + Acetate + H+  (cytosol_0)
   Genes: fig|1736349.4.peg.2195

5. S lactate acetaldehyde lyase formate forming, EC 4.1.2.36
   L-Lactate <-> Formate + Acetaldehyde  (cytosol_0)
   Genes: fig|1736349.4.peg.1096

6. S Lactoylglutathione hydrolase, EC 3.1.2.6
   H2O + (R)-S-Lactoylglutathione -> GSH + H+ + D-Lactate  (cytosol_0)
   Genes: fig|1736349.4.peg.1976

7. S Lactoylglutathione methylglyoxal lyase isomerizing, EC 4.4.1.5
   (R)-S-Lactoylglutathione <-> GSH + 2-Oxopropanal  (cytosol_0)
   Genes: fig|1736349.4.peg.1252

8. acetyl CoA glyoxylate C acetyltransferase thioester hydrolysing carboxymethyl forming, EC 2.3.3.9, 4.1.3.2
   H2O + Acetyl-CoA + Glyoxalate -> CoA + H+ + L-Malate  (cytosol_0)
   Genes: fig|1736349.4.peg.1690

9. (S)-Malate:(acceptor) oxidoreductase, EC 1.1.5.4
   FAD + H+ + L-Malate <-> Oxaloacetate + FADH2  (cytosol_0)
   Genes: fig|1736349.4.peg.2145